# Penicillin and cephalosporin biosynthesis - Ectobacillus sp. JY-23
KEGG pathway ecto00311
Organism: Ectobacillus sp. JY-23 (Prokaryotes > Bacteria > Bacilli > Ectobacillus)
Projected from a reference pathway through KEGG orthologs, so not all of it need apply to this organism.
Class: Metabolism > Biosynthesis of other secondary metabolites

## Reactions
* Cephalosporin C => Deacetylcephalosporin C. Cephalosporin C + H2O <=> Deacetylcephalosporin C + Acetate (R03062, EC 3.1.1.41). Catalysed by cephalosporin-C deacetylase: MUG87_02845, MUG87_17710.
* Penicillin => 6-Aminopenicillanate. Penicillin + H2O <=> Carboxylate + 6-Aminopenicillanate (R02170, EC 3.5.1.11). Catalysed by penicillin G amidase: MUG87_16195.
